A KEGG organism pathway
Organism: Chitinophaga pinensis (Prokaryotes > Bacteria > Bacteroidota > Chitinophaga)
Genes are placed on KEGG's reference pathway by orthology. The organism may not use every step.

Reaction sequence 1:
1. Nitrate => Nitrite. Nitrite + H2O + 2 Oxidized ferredoxin <=> Nitrate + 2 Reduced ferredoxin (R00791, EC 1.7.7.2). Catalysed by ferredoxin-nitrate reductase: Cpin_2380.
2. Nitrite => Ammonia. Ammonia + 3 NAD+ + 2 H2O <=> Nitrite + 3 NADH + 3 H+ (R00787, EC 1.7.1.15). Catalysed by nitrite reductase (NADH) large subunit: Cpin_2384; nitrite reductase (NADH) small subunit: Cpin_2383.

Further reactions:
- Nitric oxide => Nitrous oxide. 2 Nitric oxide + 2 Ferrocytochrome c + 2 H+ <=> Nitrous oxide + 2 Ferricytochrome c + H2O (R00294, EC 1.7.2.5). Catalysed by nitric oxide reductase subunit B: Cpin_5786.
- Ammonia => L-Glutamine. ATP + L-Glutamate + Ammonia <=> ADP + Orthophosphate + L-Glutamine (R00253, EC 6.3.1.2). Catalysed by glutamine synthetase: Cpin_1662, Cpin_7211.
- L-Glutamate <=> Ammonia. L-Glutamate + NAD+ + H2O <=> 2-Oxoglutarate + Ammonia + NADH + H+ (R00243, EC 1.4.1.3). Catalysed by glutamate dehydrogenase (NAD(P)+): Cpin_1525.
- L-Glutamate <=> Ammonia. L-Glutamate + NADP+ + H2O <=> 2-Oxoglutarate + Ammonia + NADPH + H+ (R00248, EC 1.4.1.13, 1.4.1.3). Catalysed by glutamate dehydrogenase (NAD(P)+): Cpin_1525; glutamate synthase (NADPH) large chain: Cpin_0730; glutamate synthase (NADPH) small chain: Cpin_0731.
- L-Glutamine => L-Glutamate. 2 L-Glutamate + NADP+ <=> L-Glutamine + 2-Oxoglutarate + NADPH + H+ (R00114, EC 1.4.1.13). Catalysed by glutamate synthase (NADPH) large chain: Cpin_0730; glutamate synthase (NADPH) small chain: Cpin_0731.
- CO2 => HCO3-. HCO3- + H+ <=> CO2 + H2O (R10092, EC 4.2.1.1). Catalysed by carbonic anhydrase: Cpin_0779, Cpin_2698, Cpin_6530.
- 2-Nitropropane => Nitrite. Ethylnitronate + Oxygen + Reduced FMN <=> Acetaldehyde + Nitrite + FMN + H2O (R00025, EC 1.13.12.16). Catalysed by nitronate monooxygenase: Cpin_1695, Cpin_4574, Cpin_6375.

Other genes on the map:
- Cpin_2381: major facilitator superfamily MFS_1 [K02575]

Name of this pathway: Nitrogen metabolism - Chitinophaga pinensis
KEGG pathway cpi00910
Class: Metabolism > Energy metabolism

The biological process of the nitrogen cycle is a complex interplay among different microorganisms catalyzing different reactions, where nitrogen is found in various oxidation states ranging from +5 in nitrate to -3 in ammonia. The core nitrogen cycle involves four reduction pathways and two oxidation pathways. Nitrogen fixation is the process of reducing atmospheric molecular nitrogen to ammonia, a biologically useful reduced form incorporated into amino acids and other vital compounds. The ability of fixing atmospheric nitrogen by the nitrogenase enzyme complex is present in restricted prokaryotes (diazotrophs). The other reduction pathways are assimilatory nitrate reduction and dissimilatory nitrate reduction both for conversion to ammonia, and denitrification. Denitrification is a respiration in which nitrate or nitrite is reduced as a terminal electron acceptor under low oxygen or anoxic conditions, producing gaseous nitrogen compounds (N2, NO and N2O) to the atmosphere. The two oxidation pathways are nitrification and anaerobic ammonium oxidation (anammox). Nitrification is the oxidation of ammonia (NH3) with oxygen into nitrite followed by the oxidation of nitrite into nitrate. The first step is performed by ammonia-oxidizing microorganisms (e.g., Nitrosomonas and Nitrosococcus) and the second step by nitrite-oxidizing microorganisms (e.g., Nitrobacter). Anammox is a biochemical process of oxidizing ammonium (NH4+) into dinitrogen gas (N2) using nitrite as an electron acceptor. It occurs in the anammoxosome, a membrane bound compartment inside the cytoplasm, of anammox bacteria (e.g., Planctomycetes).
